L-serine biosynthesis in Uncinocarpus reesii 1704

Class: Amino-acid biosynthesis. Proteins placed by automatic annotation (unreviewed entries).

Sub-pathway: L-serine from 3-phospho-D-glycerate
Step 1 of 3: phosphoglycerate dehydrogenase (EC 1.1.1.95); 2-oxoglutarate reductase (EC 1.1.1.399). Genes: UREG_04045 (C4JMI7)
  (2R)-3-phosphoglycerate + NAD(+) = 3-phosphooxypyruvate + NADH + H(+) [RHEA:12641]
  (R)-2-hydroxyglutarate + NAD(+) = 2-oxoglutarate + NADH + H(+) [RHEA:49612]
Step 2 of 3: phosphoserine transaminase (EC 2.6.1.52). Genes: UREG_03118 (C4JP59)
  O-phospho-L-serine + 2-oxoglutarate = 3-phosphooxypyruvate + L-glutamate [RHEA:14329]
  4-(phosphooxy)-L-threonine + 2-oxoglutarate = (R)-3-hydroxy-2-oxo-4-phosphooxybutanoate + L-glutamate [RHEA:16573]

Not placed at a step:
Other members. Genes: UREG_00500 (C4JE76)
